# beta-Alanine metabolism - Effusibacillus dendaii
KEGG pathway eff00410
Organism: Effusibacillus dendaii (Prokaryotes > Bacteria > Bacilli > Effusibacillus)
Projected from a reference pathway through KEGG orthologs, so not all of it need apply to this organism.
Class: Metabolism > Metabolism of other amino acids

## Reactions
Propanoyl-CoA <=> Propenoyl-CoA. Electron-transferring flavoprotein + Propanoyl-CoA <=> Reduced electron-transferring flavoprotein + Propenoyl-CoA (R04432, EC 1.3.8.1). Catalysed by butyryl-CoA dehydrogenase: skT53_04330, skT53_26240.
beta-Alanine => Pantothenate. ATP + (R)-Pantoate + beta-Alanine <=> AMP + Diphosphate + Pantothenate (R02473, EC 6.3.2.1). Catalysed by pantoate--beta-alanine ligase: skT53_04100.
L-Aspartate => beta-Alanine. L-Aspartate <=> beta-Alanine + CO2 (R00489, EC 4.1.1.11). Catalysed by aspartate 1-decarboxylase: panD_1 (skT53_04110), panD_2 (skT53_17210).
3-Ureidopropionate <=> beta-Alanine. 3-Ureidopropionate + H2O <=> beta-Alanine + CO2 + Ammonia (R00905, EC 3.5.1.6). Catalysed by beta-ureidopropionase: skT53_07750.
3-Aminopropanal => beta-Alanine. 3-Aminopropanal + NAD+ + H2O <=> beta-Alanine + NADH + H+ (R00904, EC 1.2.1.3). Catalysed by aldehyde dehydrogenase (NAD+): skT53_05200, dhaS (skT53_21090), skT53_35360.
4-Aminobutyraldehyde => 4-Aminobutanoate. 4-Aminobutyraldehyde + NAD+ + H2O <=> 4-Aminobutanoate + NADH + H+ (R02549, EC 1.2.1.3). Catalysed by aldehyde dehydrogenase (NAD+): skT53_05200, dhaS, skT53_35360.
